Organism: Oryza sativa Japonica Group
Source: MapMan bin assignment (MapMan store resource 541)

Genes assigned to this bin (5):
- LOC4330339 (tobamovirus multiplication protein 3)
- LOC9271241 (tobamovirus multiplication protein 1)
- LOC4331431 (tobamovirus multiplication protein 3)
- LOC4342176 (tobamovirus multiplication protein 1)
- LOC4349243 (tobamovirus multiplication protein 3)

MapMan bin: External stimuli response > virus > tobamovirus multiplication > replication host factor (TOM1)
Identifier: 26.11.2.1
Parent bin: External stimuli response > virus > tobamovirus multiplication
